# Dusal.0225s00021 targets

Organism: Dunaliella salina
Source: PlantRegMap
Method: promoter scan with the factor's binding motif, no further support

Genes with the motif in their promoter (193):
Dusal.0001s00023, Dusal.0001s00042, Dusal.0001s00043, Dusal.0002s00023, Dusal.0003s00035, Dusal.0003s00036, Dusal.0003s00051, Dusal.0004s00025, Dusal.0004s00026, Dusal.0005s00031, Dusal.0010s00009, Dusal.0010s00046, Dusal.0012s00007, Dusal.0013s00010, Dusal.0013s00029, Dusal.0014s00024, Dusal.0014s00035, Dusal.0017s00002, Dusal.0020s00018, Dusal.0024s00055, Dusal.0025s00024, Dusal.0029s00010, Dusal.0033s00013, Dusal.0033s00014, Dusal.0035s00024,
Dusal.0036s00033, Dusal.0046s00034, Dusal.0048s00040, Dusal.0049s00029, Dusal.0050s00002, Dusal.0064s00013, Dusal.0064s00014, Dusal.0067s00014, Dusal.0067s00015, Dusal.0075s00019, Dusal.0081s00037, Dusal.0082s00006, Dusal.0084s00002, Dusal.0086s00018, Dusal.0086s00029, Dusal.0088s00008, Dusal.0089s00013, Dusal.0089s00014, Dusal.0090s00005, Dusal.0090s00006, Dusal.0094s00015, Dusal.0094s00016, Dusal.0094s00022, Dusal.0095s00002, Dusal.0095s00003,
Dusal.0107s00015, Dusal.0109s00021, Dusal.0112s00018, Dusal.0113s00018, Dusal.0114s00019, Dusal.0117s00020, Dusal.0118s00019, Dusal.0121s00003, Dusal.0129s00011, Dusal.0133s00011, Dusal.0133s00012, Dusal.0133s00028, Dusal.0138s00001, Dusal.0146s00023, Dusal.0150s00016, Dusal.0151s00008, Dusal.0151s00013, Dusal.0161s00024, Dusal.0161s00025, Dusal.0169s00006, Dusal.0173s00017, Dusal.0176s00017, Dusal.0180s00002, Dusal.0182s00019, Dusal.0187s00008,
Dusal.0191s00024, Dusal.0197s00001, Dusal.0198s00019, Dusal.0204s00014, Dusal.0205s00006, Dusal.0210s00001, Dusal.0222s00002, Dusal.0227s00020, Dusal.0231s00010, Dusal.0237s00010, Dusal.0238s00014, Dusal.0243s00017, Dusal.0244s00008, Dusal.0247s00013, Dusal.0251s00012, Dusal.0253s00007, Dusal.0257s00006, Dusal.0263s00006, Dusal.0267s00016, Dusal.0270s00020, Dusal.0272s00004, Dusal.0273s00007, Dusal.0276s00005, Dusal.0280s00013, Dusal.0285s00005,
Dusal.0285s00007, Dusal.0288s00011, Dusal.0290s00012, Dusal.0292s00004, Dusal.0293s00009, Dusal.0294s00022, Dusal.0296s00002, Dusal.0303s00023, Dusal.0321s00001, Dusal.0327s00003, Dusal.0330s00007, Dusal.0344s00012, Dusal.0345s00005, Dusal.0356s00004, Dusal.0358s00013, Dusal.0358s00014, Dusal.0359s00007, Dusal.0361s00003, Dusal.0363s00001, Dusal.0381s00012, Dusal.0396s00017, Dusal.0400s00008, Dusal.0400s00009, Dusal.0400s00016, Dusal.0407s00014,
Dusal.0407s00016, Dusal.0407s00017, Dusal.0410s00016, Dusal.0415s00001, Dusal.0417s00010, Dusal.0426s00013, Dusal.0428s00002, Dusal.0428s00005, Dusal.0435s00009, Dusal.0437s00013, Dusal.0444s00008, Dusal.0445s00011, Dusal.0446s00013, Dusal.0452s00012, Dusal.0452s00013, Dusal.0453s00011, Dusal.0467s00009, Dusal.0480s00005, Dusal.0486s00008, Dusal.0496s00004, Dusal.0501s00003, Dusal.0519s00008, Dusal.0524s00004, Dusal.0536s00005, Dusal.0540s00001,
Dusal.0559s00001, Dusal.0561s00010, Dusal.0569s00010, Dusal.0587s00009, Dusal.0603s00002, Dusal.0606s00004, Dusal.0611s00004, Dusal.0632s00007, Dusal.0633s00008, Dusal.0668s00012, Dusal.0706s00001, Dusal.0730s00004, Dusal.0747s00002, Dusal.0771s00006, Dusal.0817s00007, Dusal.0840s00002, Dusal.0855s00004, Dusal.0866s00001, Dusal.0874s00001, Dusal.0884s00005, Dusal.0923s00001, Dusal.0944s00004, Dusal.0965s00002, Dusal.0981s00002, Dusal.1010s00002,
Dusal.1051s00002, Dusal.1087s00004, Dusal.1121s00004, Dusal.1149s00002, Dusal.1190s00002, Dusal.1213s00003, Dusal.1258s00005, Dusal.1415s00002, Dusal.1510s00001, Dusal.1705s00001, Dusal.1774s00001, Dusal.1790s00001, Dusal.1904s00002, Dusal.1977s00002, Dusal.2224s00001, Dusal.2799s00001, Dusal.3069s00001, Dusal.5146s00001
